Organism: Homo sapiens
Evidence: text mining, prediction, high-throughput screens or automatic expansion of pathway diagrams; not curated as such by hand

Text-mined or predicted regulation:
PRKCQ (Protein kinase C theta type) acts on [this gene product] [NetworKIN; PMID 17570479]
HIF1A (Hypoxia-inducible factor 1-alpha) regulates transcription of [this gene product] [HTRIdb, PAZAR, DoRothEA confidence D; PMID 19828020]
Transcription factors without a cited paper, each regulates transcription of [this gene product]: ARID3A, ATF3, ATF7, BACH2, BATF, BCL11A, CDX2, CEBPB, CEBPD, CREB1, CUX1, E2F5, EBF1, ELF1, ELF3, ETV1, ETV4, FOSL1, FOSL2, FOXA2, FOXK2, GABPA, GATA1, GATA4, GATA6, GFI1B, GTF2B, HBP1, HMBOX1, HNF1B, IKZF1, IRF1, IRF4, JUN, JUNB, JUND, KLF5, KLF6, MAF, MAFF, MAFK, MAX, MBD1, MEIS2, MYB, MYBL2, MYC, NFE2L2, NR1H2, NR3C1, ONECUT1, PBX2, PKNOX1, POU2F2, PRDM1, PROX1, RBPJ, RELA, RUNX1, RUNX3, SIX5, SOX6, SP1, SPI1, SPIB, TBP, TBX21, TCF7L2, TERF1, USF1, YY1, ZC3H8, ZFX, ZHX1, ZNF175, ZNF217, ZNF318, ZNF83 [ReMap, DoRothEA confidence D]; CEBPA, CTCF, E2F4, ESR1, ETS1, FOS, FOXA1, GATA2, GATA3, STAT1, TFAP2C [PAZAR, DoRothEA confidence D]; HNF4A, MITF, TAL1 [PAZAR, ReMap, DoRothEA confidence B]; KLF4 [JASPAR, ReMap, DoRothEA confidence C]; NR2F2, ZEB2 [ARACNe-GTEx, ReMap, DoRothEA confidence C]

Target: ANXA4
Identifier: P09525
Protein name: Annexin A4